L-methionine biosynthesis via de novo pathway in Hymenobacter swuensis DY53

Class: Amino-acid biosynthesis. Proteins placed by automatic annotation (unreviewed entries).

Sub-pathway: L-homoserine from L-aspartate
Step 1 of 3: aspartate kinase (EC 2.7.2.4). Genes: Hsw_1564 (W8EVB0), Hsw_2520 (W8F8S3)
  L-aspartate + ATP = 4-phospho-L-aspartate + ADP [RHEA:23776]
Step 1 of 3: aspartate kinase (EC 2.7.2.4); homoserine dehydrogenase (EC 1.1.1.3). Genes: Hsw_0013 (W8ESV9)
  L-aspartate + ATP = 4-phospho-L-aspartate + ADP [RHEA:23776]
  L-homoserine + NAD(+) = L-aspartate 4-semialdehyde + NADH + H(+) [RHEA:15757]
  L-homoserine + NADP(+) = L-aspartate 4-semialdehyde + NADPH + H(+) [RHEA:15761]
Step 2 of 3: aspartate-semialdehyde dehydrogenase (EC 1.2.1.11). Genes: asd (Hsw_3698, W8F2X0)
  L-aspartate 4-semialdehyde + phosphate + NADP(+) = 4-phospho-L-aspartate + NADPH + H(+) [RHEA:24284]

Sub-pathway: L-methionine from L-homocysteine (MetH route)
Step 1 of 1: methionine synthase (EC 2.1.1.13). Genes: Hsw_4039 (W8F2L3)
  (6S)-5-methyl-5,6,7,8-tetrahydrofolate + L-homocysteine = (6S)-5,6,7,8-tetrahydrofolate + L-methionine [RHEA:11172]

Sub-pathway: O-acetyl-L-homoserine from L-homoserine
Step 1 of 1: homoserine O-acetyltransferase (EC 2.3.1.31). Genes: metXA (Hsw_3709, W8F1L8)
  L-homoserine + acetyl-CoA = O-acetyl-L-homoserine + CoA [RHEA:13701]

Not placed at a step:
Other members. Genes: Hsw_3710 (W8FC82)
